One subsystem of Gut microbiome atlas model msp_0444, a genome-scale metabolic model of unclassified Ruminococcaceae (metagenomic species pangenome msp_0444): 10 reactions.
The model file names no subsystems; reactions are grouped by the subsystem or pathway that their identifiers have in BiGG, VMH, KEGG or MetaCyc, so a group may be only a fragment of its pathway.

1. 1-(5-Phospho-D-ribosyl)-ATP:pyrophosphate phosphoribosyl-transferase, EC 2.4.2.17
   ATP + PRPP -> PPi + Phosphoribosyl-ATP  (cytosol)

2. Phosphoribosyl-ATP pyrophosphohydrolase, EC 3.6.1.31
   H2O + Phosphoribosyl-ATP -> PPi + Phosphoribosyl-AMP  (cytosol)

3. 1-(5-phospho-D-ribosyl)-AMP 1,6-hydrolase, EC 3.5.4.19
   H2O + Phosphoribosyl-AMP <-> phosphoribosylformiminoaicar-phosphate  (cytosol)

4. N-(5'-Phospho-D-ribosylformimino)-5-amino-1-, EC 5.3.1.16
   phosphoribosylformiminoaicar-phosphate <-> phosphoribulosylformimino-AICAR-phosphate  (cytosol)

5. Imidazole-glycerol-3-phosphate synthase, EC 2.4.2.-, 4.1.3.-, 4.3.2.10
   L-Glutamine + phosphoribulosylformimino-AICAR-phosphate -> L-Glutamate + H+ + D-erythro-imidazol-glycerol-phosphate + AICAR  (cytosol)

6. 5-Formiminotetrahydrofolate:L-glutamate N-formiminotransferase, EC 2.1.2.5
   L-Glutamate + 5-Formiminotetrahydrofolate <-> Tetrahydrofolate + N-Formimino-L-glutamate  (cytosol)

7. 5-Amino-2-oxopentanoate:2-oxoglutarate aminotransferase, EC 2.6.1.9
   2-Oxoglutarate + L-histidinol-phosphate <-> L-Glutamate + imidazole acetol-phosphate  (cytosol)

8. D-erythro-1-(Imidazol-4-yl)glycerol 3-phosphate hydro-lyase, EC 4.2.1.19
   D-erythro-imidazol-glycerol-phosphate -> H2O + imidazole acetol-phosphate  (cytosol)

9. 4-imidazolone-5-propanoate amidohydrolase, EC 3.5.2.7
   H2O + 4-Imidazolone-5-propanoate -> N-Formimino-L-glutamate  (cytosol)

10. L-Histidinol-phosphate phosphohydrolase, EC 3.1.3.15
   H2O + L-histidinol-phosphate -> Phosphate + H+ + L-Histidinol  (cytosol)

Subsystem: Histidine metabolism